Heme A biosynthesis in Breoghania corrubedonensis

Class: Porphyrin-containing compound metabolism. Proteins placed by automatic annotation (unreviewed entries).

Sub-pathway: heme A from heme O
Step 1 of 1: heme a synthase (EC 1.17.99.9). Genes: ctaA (C8N35_105119, A0A2T5V8P1)
  Fe(II)-heme o + 2 A + H2O = Fe(II)-heme a + 2 AH2 [RHEA:63388]
